A KEGG organism pathway
Organism: Physcomitrium patens (spreading earthmoss) (Eukaryotes > Plants > other Land plants > Mosses)
The steps and any description are KEGG's general ones. This genome's genes are matched to them by orthology.

Reaction sequence 1:
(1) 1-Phosphatidyl-D-myo-inositol => (GlcNAc)1 (Ino-P)1. UDP-N-acetyl-D-glucosamine + 1-Phosphatidyl-D-myo-inositol <=> UDP + G00143 (R05916, EC 2.4.1.198). Catalysed by phosphatidylinositol N-acetylglucosaminyltransferase subunit A: 112293829; phosphatidylinositol N-acetylglucosaminyltransferase subunit C: 112287011; phosphatidylinositol N-acetylglucosaminyltransferase subunit Q: 112276868; phosphatidylinositol N-acetylglucosaminyltransferase subunit P: 112280938; dolichol phosphate-mannose biosynthesis regulatory protein: 112274769.
(2) (GlcNAc)1 (Ino-P)1 => (GlcN)1 (Ino-P)1. G00143 + H2O <=> G00144 + Acetate (R05917, EC 3.5.1.89). Catalysed by N-acetylglucosaminylphosphatidylinositol deacetylase: 112290847.
(3) (GlcN)1 (Ino-P)1 => (GlcN)1 (Ino(acyl)-P)1. G00144 + Palmitoyl-CoA <=> G00145 + CoA (R05918, EC 2.3.-.-). Catalysed by glucosaminylphosphatidylinositol acyltransferase: 112292795.
(4) (GlcN)1 (Ino(acyl)-P)1 => (GlcN)1 (Ino(acyl)-P)1 (Man)1. Dolichyl phosphate D-mannose + G00145 <=> Dolichyl phosphate + G00146 (R05919, EC 2.4.1.-). Catalysed by GPI mannosyltransferase 1 subunit M: 112295711.
(5) (GlcN)1 (Ino(acyl)-P)1 (Man)1 <=> (GlcN)1 (Ino(acyl)-P)1 (Man)2. G00146 + Dolichyl phosphate D-mannose <=> G13128 + Dolichyl phosphate (R12350, EC 2.4.1.-). Catalysed by GPI mannosyltransferase 2: 112288024.
(6) (GlcN)1 (Ino(acyl)-P)1 (Man)2 <=> (GlcN)1 (Ino(acyl)-P)1 (Man)2 (EtN)1 (P)1. G13128 + Phosphatidylethanolamine <=> G00148 + 1,2-Diacyl-sn-glycerol (R12351, EC 2.7.-.-). Catalysed by GPI ethanolamine phosphate transferase 1: 112294601.
(7) (GlcN)1 (Ino(acyl)-P)1 (Man)2 (EtN)1 (P)1 => (GlcN)1 (Ino(acyl)-P)1 (Man)3 (EtN)1 (P)1. Dolichyl phosphate D-mannose + G00148 <=> Dolichyl phosphate + G00149 (R05922, EC 2.4.1.-). Catalysed by GPI mannosyltransferase 3: 112287803.
(8) (GlcN)1 (Ino(acyl)-P)1 (Man)3 (EtN)1 (P)1 => (GlcN)1 (Ino(acyl)-P)1 (Man)3 (EtN)2 (P)2. Phosphatidylethanolamine + G00149 <=> 1,2-Diacyl-sn-glycerol + G13044 (R08107, EC 2.7.-.-). Catalysed by GPI ethanolamine phosphate transferase 2/3 subunit F: 112285555; GPI ethanolamine phosphate transferase 3 subunit O: 112272660.
(9) (GlcN)1 (Ino(acyl)-P)1 (Man)3 (EtN)2 (P)2 => (GlcN)1 (Ino(acyl)-P)1 (Man)3 (EtN)3 (P)3. Phosphatidylethanolamine + G13044 <=> 1,2-Diacyl-sn-glycerol + G13152 (R12702, EC 2.7.-.-). Catalysed by GPI ethanolamine phosphate transferase 2/3 subunit F: 112285555; ethanolamine phosphate transferase 2 subunit G: 112286044.

Reaction sequence 2 (genes listed for only part of it):
(1) C22970 => C22971. C22970 + H2O <=> C22971 + Hexadecanoic acid (R13398, EC 3.-.-.-). Catalysed by GPI inositol-deacylase: 112280244, 112289236, 112291510.
(2) C22971 => C22963. C22971 + H2O <=> C22963 + Ethanolamine phosphate (R13399, EC 3.1.-.-). Catalysed by ethanolamine phosphate phosphodiesterase: 112274143, 112273677.
(3) C22963 => C22964. C22963 + H2O <=> C22964 + Unsaturated fatty acid (R13394, EC 3.1.1.-). Catalysed by post-GPI attachment to proteins factor 3: 112284699, 112289107.
(4) C22964 => C22965. Reaction R13396. No gene is listed for this step.

Further reactions:
- (GlcN)1 (Ino(acyl)-P)1 (Man)4 (EtN)1 (P)1 + Phosphatidylethanolamine => (GlcN)1 (Ino(acyl)-P)1 (Man)4 (EtN)2 (P)2. Phosphatidylethanolamine + G00140 <=> 1,2-Diacyl-sn-glycerol + G00141 (R05923, EC 2.7.-.-). Catalysed by GPI ethanolamine phosphate transferase 2/3 subunit F: 112285555; GPI ethanolamine phosphate transferase 3 subunit O: 112272660.
- (GlcN)1 (Ino(acyl)-P)1 (Man)4 (EtN)2 (P)2 + Phosphatidylethanolamine => (GlcN)1 (Ino(acyl)-P)1 (Man)4 (EtN)3 (P)3. Phosphatidylethanolamine + G00141 <=> 1,2-Diacyl-sn-glycerol + G00151 (R05924, EC 2.7.-.-). Catalysed by GPI ethanolamine phosphate transferase 2/3 subunit F: 112285555; ethanolamine phosphate transferase 2 subunit G: 112286044.
- C22972 => Hexadecanoic acid + C22966. C22972 + H2O <=> C22966 + Hexadecanoic acid (R12687, EC 3.-.-.-). Catalysed by GPI inositol-deacylase: 112280244, 112289236, 112291510.

Other genes on the map:
- 112274761: glycosylphosphatidylinositol anchor attachment 1 protein-like isoform X1 [K05289]
- 112286334: putative GPI-anchor transamidase isoform X1 [K05290]
- 112290781: GPI transamidase component PIG-S-like [K05291]
- 112274405: GPI transamidase component PIG-T-like [K05292]
- 112286333: phosphatidylinositol glycan anchor biosynthesis class U protein-like [K05293]

The pathway described above: Glycosylphosphatidylinositol (GPI)-anchor biosynthesis - Physcomitrium patens (spreading earthmoss)
KEGG pathway ppp00563
Class: Metabolism > Glycan biosynthesis and metabolism

Cell surface proteins can be attached to the cell membrane via the glycolipid structure called glycosylphosphatidylinositol (GPI) anchor. Hundreds of GPI-anchored proteins have been identified in many eukaryotes ranging from protozoa and fungi to mammals. All protein-linked GPI anchors share a common core structure, characterized by the substructure Man (a1-4) GlcN (a1-6) myo-inositol-1P-lipid. Biosynthesis of GPI anchors proceeds in three stages: (i) preassembly of a GPI precursor in the ER membrane, (ii) attachment of the GPI to the C-terminus of a newly synthesized protein in the lumen of the ER, and (iii) lipid remodeling and/or carbohydrate side-chain modifications in the ER and the Golgi. Defects of GPI anchor biosynthesis gene result in a genetic disorder, paroxysmal nocturnal hemoglobinuria.
